Methane metabolism - Companilactobacillus alimentarius
KEGG pathway lali00680
Organism: Companilactobacillus alimentarius (Prokaryotes > Bacteria > Bacilli > Companilactobacillus)
Derived from the reference map by orthology, which does not show that the pathway is active here.
Class: Metabolism > Energy metabolism

Formaldehyde assimilation, ribulose monophosphate pathway (module M00345, complete in this genome)
Step 1: D-Ribulose 5-phosphate + Formaldehyde <=> D-arabino-Hex-3-ulose 6-phosphate (R05338, EC 4.1.2.43). Catalysed by 3-hexulose-6-phosphate synthase: LA20249_07465.
Step 2: D-arabino-Hex-3-ulose 6-phosphate <=> D-Fructose 6-phosphate (R05339, EC 5.3.1.27). Catalysed by 6-phospho-3-hexuloisomerase: LA20249_07460.
Step 3: D-Fructose 6-phosphate => D-Fructose 1,6-bisphosphate. ATP + D-Fructose 6-phosphate <=> ADP + D-Fructose 1,6-bisphosphate (R00756, EC 2.7.1.11). Catalysed by 6-phosphofructokinase 1: LA20249_02315.
Step 4: D-Fructose 1,6-bisphosphate <=> D-Glyceraldehyde 3-phosphate. D-Fructose 1,6-bisphosphate <=> Glycerone phosphate + D-Glyceraldehyde 3-phosphate (R01068, EC 4.1.2.13). Catalysed by fructose-bisphosphate aldolase, class II: LA20249_05710.

Further reactions
- Glycine => L-Serine. 5,10-Methylenetetrahydrofolate + Glycine + H2O <=> Tetrahydrofolate + L-Serine (R00945, EC 2.1.2.1). Catalysed by glycine hydroxymethyltransferase: glyA (LA20249_01315).
- 2-Phospho-D-glycerate <=> Phosphoenolpyruvate. 2-Phospho-D-glycerate <=> Phosphoenolpyruvate + H2O (R00658, EC 4.2.1.11). Catalysed by enolase 1/2/3: LA20249_04850.
- Acetate <=> Acetyl phosphate. ATP + Acetate <=> ADP + Acetyl phosphate (R00315, EC 2.7.2.1). Catalysed by acetate kinase: LA20249_00575, LA20249_01270, LA20249_07570, LA20249_08150.
- Acetyl phosphate <=> Acetyl-CoA. Acetyl-CoA + Orthophosphate <=> CoA + Acetyl phosphate (R00230, EC 2.3.1.8). Catalysed by phosphate acetyltransferase: LA20249_00425.
- D-Fructose 1,6-bisphosphate => D-Fructose 6-phosphate. D-Fructose 1,6-bisphosphate + H2O <=> D-Fructose 6-phosphate + Orthophosphate (R00762, EC 3.1.3.11). Catalysed by fructose-1,6-bisphosphatase III: LA20249_07300.
- 3-Phospho-D-glycerate => 3-Phosphonooxypyruvate. 3-Phospho-D-glycerate + NAD+ <=> 3-Phosphonooxypyruvate + NADH + H+ (R01513, EC 1.1.1.95). Catalysed by D-3-phosphoglycerate dehydrogenase / 2-oxoglutarate reductase: LA20249_09305.
- L-Serine => 5,10-Methylenetetrahydromethanopterin. L-Serine + 5,6,7,8-Tetrahydromethanopterin <=> 5,10-Methylenetetrahydromethanopterin + Glycine + H2O (R09099, EC 2.1.2.1). Catalysed by glycine hydroxymethyltransferase: glyA.
- 2-Phospho-D-glycerate <=> 3-Phospho-D-glycerate (R01518, EC 5.4.2.11). Catalysed by 2,3-bisphosphoglycerate-dependent phosphoglycerate mutase: gpmA (LA20249_10150), LA20249_10925.
- Pyruvate => Phosphoenolpyruvate. ATP + Pyruvate + H2O <=> AMP + Phosphoenolpyruvate + Orthophosphate (R00199, EC 2.7.9.2). Catalysed by pyruvate, water dikinase: LA20249_02805.

Modules complete in this genome
- Formaldehyde assimilation, ribulose monophosphate pathway (M00345)
